Menaquinone biosynthesis in Halomonas lysinitropha

Class: Quinol/quinone metabolism. Proteins placed by automatic annotation (unreviewed entries).

Sub-pathway: menaquinol from 1,4-dihydroxy-2-naphthoate
Step 1 of 2: 1,4-dihydroxy-2-naphthoate polyprenyltransferase (EC 2.5.1.74). Genes: menA (HALO32_02070, A0A5K1I703)
  an all-trans-polyprenyl diphosphate + 1,4-dihydroxy-2-naphthoate + H(+) = a 2-demethylmenaquinol + CO2 + diphosphate [RHEA:26478]
Step 2 of 2: demethylmenaquinone methyltransferase (EC 2.1.1.163); 2-methoxy-6-polyprenyl-1,4-benzoquinol methylase (EC 2.1.1.201). Genes: ubiE_1 (HALO32_01951, A0A5K1I669)
  a 2-demethylmenaquinol + S-adenosyl-L-methionine = a menaquinol + S-adenosyl-L-homocysteine + H(+) [RHEA:42640]
  a 2-methoxy-6-(all-trans-polyprenyl)benzene-1,4-diol + S-adenosyl-L-methionine = a 5-methoxy-2-methyl-3-(all-trans-polyprenyl)benzene-1,4-diol + S-adenosyl-L-homocysteine + H(+) [RHEA:28286]
